MapMan bin: Phytohormone action > signalling peptides > CRP (cysteine-rich-peptide) category > RALF/RALFL-peptide activity > RALF-peptide receptor (CrRLK1L)
Species: Saccharum spontaneum
Database: MapMan bin assignment (PLAZA 5.0)
Identifier: 11.10.2.4.2
Parent bin: Phytohormone action > signalling peptides > CRP (cysteine-rich-peptide) category > RALF/RALFL-peptide activity

Genes assigned to this bin (31):
- Sspon.08G0016950-2B
- Sspon.08G0016950-1A
- Sspon.01G0039840-1B
- Sspon.03G0021010-3C
- Sspon.01G0008980-1A
- Sspon.03G0017590-2C
- Sspon.03G0017590-1P
- Sspon.01G0039020-1B
- Sspon.03G0017590-1T
- Sspon.07G0015120-2B
- Sspon.08G0004640-3C
- Sspon.08G0004640-2B
- Sspon.07G0015120-1A
- Sspon.07G0012280-1A
- Sspon.08G0016950-3D
- Sspon.01G0008980-3D
- Sspon.08G0004640-4D
- Sspon.05G0003620-4D
- Sspon.01G0039020-2C
- Sspon.05G0002820-2B
- Sspon.03G0021010-1A
- Sspon.01G0049490-1B
- Sspon.01G0049490-2P
- Sspon.01G0049490-2D
- Sspon.01G0008980-2B
- Sspon.01G0049490-1P
- Sspon.03G0021010-2B
- Sspon.01G0001420-4D
- Sspon.07G0012280-3C
- Sspon.07G0012280-2B
- Sspon.05G0003620-1A
